USP8
Organism: Homo sapiens
Evidence: text mining, prediction, high-throughput screens or automatic expansion of pathway diagrams; not curated as such by hand
Identifier: P40818
Protein name: Ubiquitin carboxyl-terminal hydrolase 8

Text-mined or predicted regulation:
1. RPS6KA3 (Ribosomal protein S6 kinase alpha-3) acts on USP8 [NetworKIN; PMID 17570479]
2. Signalling regulators without a cited paper, each acts on USP8: AKT2, AKT3 [Reactome]
3. Transcription factors without a cited paper, each regulates transcription of USP8: E2F1, ETS1, FOS, FOXA1, HNF4A, PRDM14, SOX2, TFAP2C [PAZAR, DoRothEA confidence D]; EHF [JASPAR, ReMap, DoRothEA confidence C]
4. Phosphorylation at Thr945 by AKT2 [Reactome]; AKT1 [Reactome]; AKT3 [Reactome]